One subsystem of phaeogem Fistulifera solaris, a genome-scale metabolic model of Fistulifera solaris: 6 reactions and 45 genes.

reaction | equation | compartment | EC | gene rule | PMID
enolase | 2-phospho-D-glycerate ⇌ phosphoenolpyruvate + H2O | cytosol | - | (FisN_1Hu001 and FisN_14Lu182) or (FisN_17Hh295 and FisN_17Lh295) | -
pyruvate kinase | H+ + phosphoenolpyruvate + ADP → pyruvate + ATP | cytosol | - | (FisN_13Hh050 and FisN_13Lh050) or (FisN_14Hh001 and FisN_14Lh001 and FisN_8Lh397 and FisN_8Hh397) or (FisN_14Hh069 and FisN_14Lh069) or (FisN_17Hh080 and FisN_17Lh080) | -
probable phosphoglycerate mutase | 2-phospho-D-glycerate ⇌ 3-phospho-D-glycerate | cytosol | - | (FisN_5Hh469 and FisN_5Lh469) or (FisN_17Hh279 and FisN_17Lh279) or (FisN_1Lh314 and FisN_1Hh314) or (FisN_29Lh065 and FisN_29Hh065) or (FisN_23Hh059 and FisN_23Lh059) or (FisN_24Lh049 and FisN_24Hh049) or (FisN_3Hu266) or (FisN_16Hh137 and FisN_16Lh137) or (FisN_18Lu161) or (FisN_6Lh410 and FisN_6Hh410) or (FisN_2Lh533) | -
beta-D-Glucose:NADP+ 1-oxoreductase | D-glucopyranose + NADP+ → D-glucono-1,5-lactone + NADPH + H+ | cytosol | - | FisN_13Hh107 and FisN_6Hh208 and FisN_13Lh107 and FisN_6Lh208 | -
gluconolactonase | D-glucono-1,5-lactone + H2O → H+ + D-gluconate | cytosol | - | (FisN_4Hh495 and FisN_4Lh495) or (FisN_12Lh211 and FisN_12Hh211) or (FisN_8Lh063 and FisN_8Hh063) | -
2-dehydro-3-deoxy-D-gluconate-6-phosphate | 2-dehydro-3-deoxy-D-gluconate 6-phosphate → D-glyceraldehyde 3-phosphate + pyruvate | cytosol | - | FisN_16Hh153 and FisN_16Lh153 | -

Subsystem: Entner-Doudoroff pathway III (semi-phosphorylative)